(S)-allantoin degradation in Pollutimonas thiosulfatoxidans

Class: Nitrogen metabolism. Proteins placed by automatic annotation (unreviewed entries).

Sub-pathway: (S)-ureidoglycolate from allantoate (aminidohydrolase route)
Step 1 of 1: allantoicase (EC 3.5.3.4). Genes: alc (CKA81_06865, A0A410GBC4)
  allantoate + H2O = (S)-ureidoglycolate + urea [RHEA:11016]
